Organism: Sulfurovum indicum. Proteins placed by automatic annotation (unreviewed entries).

Sub-pathway: menaquinol from 1,4-dihydroxy-2-naphthoate
Step 2 of 2: demethylmenaquinone methyltransferase (EC 2.1.1.163). Genes: ubiE (IMZ28_02225, A0A7M1S569)
  a 2-demethylmenaquinol + S-adenosyl-L-methionine = a menaquinol + S-adenosyl-L-homocysteine + H(+) [RHEA:42640]

Not placed at a step:
Member: aminodeoxyfutalosine synthase (EC 2.5.1.120). Genes: mqnE (IMZ28_08270, A0A7M1S310)
  3-[(1-carboxyvinyl)-oxy]benzoate + S-adenosyl-L-methionine + H2O = 6-amino-6-deoxyfutalosine + hydrogencarbonate + L-methionine + H(+) [RHEA:33075]
Member: cyclic dehypoxanthinyl futalosine synthase (EC 1.21.98.1). Genes: mqnC (IMZ28_02515, A0A7M1S9F3)
  dehypoxanthine futalosine + S-adenosyl-L-methionine = cyclic dehypoxanthinylfutalosinate + 5'-deoxyadenosine + L-methionine + H(+) [RHEA:33083]
Member: 5,8-dihydroxy-2-naphthoate synthase (EC 4.1.99.29). Genes: mqnD (IMZ28_10460, A0A7M1S326)
  cyclic dehypoxanthinylfutalosinate = 1,4-dihydroxy-6-naphthoate + dihydroxyacetone [RHEA:33087]
Member: chorismate dehydratase (EC 4.2.1.151). Genes: mqnA (IMZ28_10290, A0A7M1S2X9)
  chorismate = 3-[(1-carboxyvinyl)-oxy]benzoate + H2O [RHEA:40051]

Pathway: menaquinone biosynthesis (quinol/quinone metabolism) in Sulfurovum indicum.
